A KEGG organism pathway
Organism: Methylotuvimicrobium buryatense (Prokaryotes > Bacteria > other Gammaproteobacteria > Methylotuvimicrobium)
Projected from a reference pathway through KEGG orthologs, so not all of it need apply to this organism.

Genes:
  EQU24_09415: RNA pyrophosphohydrolase [K08311; EC 3.6.1.-]
  EQU24_04850: Rne/Rng family ribonuclease [K08300; EC 3.1.26.12]
  EQU24_21640: DEAD/DEAH box helicase [K03732; EC 5.6.2.7]
  EQU24_13315: phosphopyruvate hydratase [K01689; EC 4.2.1.11]
  pnp (EQU24_05255): polyribonucleotide nucleotidyltransferase [K00962; EC 2.7.7.8]
  EQU24_02350: DEAD/DEAH box helicase [K11927; EC 5.6.2.7]
  EQU24_19180: DEAD/DEAH box helicase [K11927; EC 5.6.2.7]
  EQU24_06325: ribonuclease R [K12573; EC 3.1.13.1]
  EQU24_15030: DEAD/DEAH box helicase [K05592; EC 5.6.2.7]
  EQU24_03000: RecQ family ATP-dependent DNA helicase [K03654; EC 5.6.2.4]
  recQ (EQU24_07130): DNA helicase RecQ [K03654; EC 5.6.2.4]
  EQU24_21650: transcription termination factor Rho [K03628]
  EQU24_03380: heat-shock protein Hsp70 [K04043]
  dnaK (EQU24_11540): molecular chaperone DnaK [K04043]
  EQU24_05925: chaperonin GroEL [K04077; EC 5.6.1.7]
  groL (EQU24_08655): chaperonin GroEL [K04077; EC 5.6.1.7]
  groL (EQU24_17825): chaperonin GroEL [K04077; EC 5.6.1.7]
  EQU24_15200: RNA chaperone Hfq [K03666]
  ppk1 (EQU24_07670): polyphosphate kinase 1 [K00937; EC 2.7.4.1]
  ppk1 (EQU24_12285): polyphosphate kinase 1 [K00937; EC 2.7.4.1]
  pcnB (EQU24_03305): polynucleotide adenylyltransferase PcnB [K00970; EC 2.7.7.19]

Name of this pathway: RNA degradation - Methylotuvimicrobium buryatense
KEGG pathway mbur03018
Class: Genetic Information Processing > Folding, sorting and degradation
